MapMan bin: Phytohormone action > brassinosteroid > perception and signal transduction > receptor complex > co-receptor protein kinase (BAK/SERK)
Species: Avicennia marina
Database: MapMan bin assignment (PLAZA 5.0)
Identifier: 11.3.2.1.2
Parent bin: Phytohormone action > brassinosteroid > perception and signal transduction > receptor complex

Genes assigned to this bin (3):
- MSTRG.22127
- MSTRG.24481
- MSTRG.5257
